Pathway: Cobalamin transport and metabolism - Paraflavitalea soli
KEGG pathway pseg04980
Organism: Paraflavitalea soli (Prokaryotes > Bacteria > Bacteroidota > Paraflavitalea)
Projected from a reference pathway through KEGG orthologs, so not all of it need apply to this organism.
Class: Organismal Systems > Digestive system

Interactions and regulation (reference wiring, genes placed by orthology):
Key: -> activation, -| inhibition, => induced expression, =| repressed expression, --- binding, -+- dissociation, ..> indirect effect, -/- lost interaction, ... state change.
D3H65_27890 [MMAB] -> Cob(II)alamin (binding/association)
Cobamide coenzyme --- meaB

Genes:
D3H65_27890: cob(I)yrinic acid a,c-diamide adenosyltransferase [K00798; EC 2.5.1.17]
meaB (D3H65_21815): methylmalonyl Co-A mutase-associated GTPase MeaB [K07588; EC 3.6.5.-]
D3H65_21350: 5-methyltetrahydrofolate--homocysteine methyltransferase [K00548; EC 2.1.1.13]
D3H65_21355: methionine synthase [K00548; EC 2.1.1.13]
